Degradation of flavonoids - Micropruina glycogenica
KEGG pathway mgg00946
Organism: Micropruina glycogenica (Prokaryotes > Bacteria > Actinomycetota > Micropruina)
The steps and any description are KEGG's general ones. This genome's genes are matched to them by orthology.
Class: Metabolism > Biosynthesis of other secondary metabolites

Reactions:
Daidzin => Daidzein. Daidzin + H2O <=> Daidzein + beta-D-Glucose (R13051, EC 3.2.1.21). Catalysed by beta-glucosidase: bgxA (MPLG2_1661), bglB (MPLG2_1853), MPLG2_3440; beta-glucosidase: bglA (MPLG2_1335), MPLG2_0065.
Genistin => Genistein. Genistin + H2O <=> Genistein + beta-D-Glucose (R13052, EC 3.2.1.21). Catalysed by beta-glucosidase: bgxA, bglB, MPLG2_3440; beta-glucosidase: bglA, MPLG2_0065.
Isoquercitrin => Quercetin. Isoquercitrin + H2O <=> Quercetin + beta-D-Glucose (R13065, EC 3.2.1.21). Catalysed by beta-glucosidase: bgxA, bglB, MPLG2_3440; beta-glucosidase: bglA, MPLG2_0065.
Naringenin 7-O-beta-D-glucoside => Naringenin. Naringenin 7-O-beta-D-glucoside + H2O <=> Naringenin + beta-D-Glucose (R13081, EC 3.2.1.21). Catalysed by beta-glucosidase: bgxA, bglB, MPLG2_3440; beta-glucosidase: bglA, MPLG2_0065.
